DUMP biosynthesis in Duganella vulcania

Class: Pyrimidine metabolism. Proteins placed by automatic annotation (unreviewed entries).

Sub-pathway: dUMP from dCTP (dUTP route)
Step 1 of 2: dCTP deaminase (EC 3.5.4.13). Genes: dcd (GTP81_04325, A0A845G1N1)
  dCTP + H2O + H(+) = dUTP + NH4(+) [RHEA:22680]
Step 2 of 2: dUTP diphosphatase (EC 3.6.1.23). Genes: dut (GTP81_07915, A0A845HGF3)
  dUTP + H2O = dUMP + diphosphate + H(+) [RHEA:10248]
